D-glycero-D-manno-heptose 7-phosphate biosynthesis in Adhaeribacter rhizoryzae

Class: Carbohydrate biosynthesis. Proteins placed by automatic annotation (unreviewed entries).

Sub-pathway: D-glycero-alpha-D-manno-heptose 7-phosphate and D-glycero-beta-D-manno-heptose 7-phosphate from sedoheptulose 7-phosphate
Step 1 of 1: D-sedoheptulose-7-phosphate isomerase (EC 5.3.1.28). Genes: lpcA (F0145_19655, A0A5M6D9X8), lpcA (F0145_17080, A0A5M6DDT4)
  2 D-sedoheptulose 7-phosphate = D-glycero-alpha-D-manno-heptose 7-phosphate + D-glycero-beta-D-manno-heptose 7-phosphate [RHEA:27489]
